A KEGG organism pathway
Organism: Saccharomyces cerevisiae (budding yeast) (Eukaryotes > Fungi > Ascomycetes > Saccharomycetes)

Interactions and regulation (reference wiring, genes placed by orthology):
Key: -> activation, -| inhibition, => induced expression, =| repressed expression, --- binding, -+- dissociation, ..> indirect effect, -/- lost interaction, ... state change.
the complex of SGS1 + RMI1 + TOP3 --- RFA1/RFA2

Genes:
RFA1 (YAR007C): replication factor A subunit protein RFA1 [K07466]
MMS4 (YBR098W): Mms4p [K10882; EC 3.1.22.-]
SLX1 (YBR228W): endonuclease [K15078; EC 3.6.1.-]
MUS81 (YDR386W): Mus81p [K08991; EC 3.1.22.-]
RAD30 (YDR419W): DNA-directed DNA polymerase eta [K03509; EC 2.7.7.7]
RAD51 (YER095W): recombinase RAD51 [K04482]
TEL2 (YGR099W): Tel2p [K11137]
REV7 (YIL139C): Rev7p [K03508; EC 2.7.7.7]
SLX4 (YLR135W): Slx4p [K15079]
TOP3 (YLR234W): DNA topoisomerase 3 [K03165; EC 5.6.2.1]
RAD10 (YML095C): DNA repair protein RAD10 [K10849]
MLH1 (YMR167W): mismatch repair ATPase MLH1 [K08734]
SGS1 (YMR190C): ATP-dependent DNA helicase SGS1 [K10901; EC 5.6.2.4]
PMS1 (YNL082W): ATP-binding mismatch repair protein [K10858]
RFA2 (YNL312W): Rfa2p [K10739]
MHF1 (YOL086W-A): Mhf1p [K11511]
DUF1 (YOL087C): Duf1p [K15361]
REV1 (YOR346W): deoxycytidyl transferase [K03515; EC 2.7.7.-]
RAD1 (YPL022W): ssDNA endodeoxyribonuclease RAD1 [K10848; EC 3.1.-.-]
RMI1 (YPL024W): Rmi1p [K15364]
REV3 (YPL167C): DNA-directed DNA polymerase [K02350; EC 2.7.7.7]

The pathway described above: Fanconi anemia pathway - Saccharomyces cerevisiae (budding yeast)
KEGG pathway sce03460
Class: Genetic Information Processing > Replication and repair

The Fanconi anemia pathway is required for the efficient repair of damaged DNA, especially interstrand cross-links (ICLs). DNA ICL is directly recognized by FANCM and associated proteins, that recruit the FA core complex. The FA core complex monoubiquitinates FANCD2 and FANCI. The monoubiquitinated FANCD2/FANCI becomes an active form and interacts with a series of DNA repair proteins and facilitates downstream repair pathways. Fanconi anemia is caused by mutations in one of at least 13 FA genes and is characterized by congenital growth abnormalities, bone marrow failure and cancer predisposition.
